Phenylalanine metabolism in Alteromonas sp. (strain SN2)
Subsystem of Path2Models BMID000000141450, a genome-scale metabolic model of Alteromonas sp. (strain SN2). It holds 28 reactions and 34 genes.
The model assigns no subsystems; reactions are grouped by the KEGG pathway of their KEGG reaction, so a group may be only a fragment of its pathway. Arrows are two-way because the pipeline did not curate directions.

1. L-Phenylalanine:2-oxoglutarate aminotransferase, EC 2.6.1.1, 2.6.1.24, 2.6.1.42, 2.6.1.5, 2.6.1.57, 2.6.1.58, 2.6.1.60, 2.6.1.7, 2.6.1.9
   2-oxoglutarate + L-phenylalanine ⇌ keto-phenylpyruvate + L-glutamate  (intracellular)
   Genes: AMBT_RS00890 [ambt_00855] or hisC [ambt_04665] or AMBT_RS05975 [ambt_06085] or AMBT_RS08860 [ambt_09075] or MetaCyc_GHV1_1224_MONOMER or MetaCyc_GHV1_1815_MONOMER

2. Phenylpyruvate:oxygen oxidoreductase (hydroxylating,decarboxylating), EC 1.13.11.27
   CO(2) + (2-hydroxyphenyl)acetate ⇌ keto-phenylpyruvate + dioxygen  (intracellular)
   Genes: hppD [ambt_11005] or MetaCyc_GHV1_2203_MONOMER

3. trans-cinnamate,NADH:oxygen oxidoreductase (2,3-hydroxylating), EC 1.14.12.19
   H(+) + NADH(2-) + dioxygen + (2E)-3-phenylprop-2-enoate ⇌ (2E)-3-(cis-5,6-dihydroxycyclohexa-1,3-dien-1-yl)prop-2-enoate + NAD(+)  (intracellular)
   Genes: AMBT_RS17580 [ambt_17920] or AMBT_RS17675 [ambt_18015] or MetaCyc_GHV1_3588_MONOMER

4. (2E)-3-(cis-5,6-dihydroxycyclohexa-1,3-dien-1-yl)prop-2-enoate:NAD+ oxidoreductase, EC 1.3.1.87
   H(+) + NADH(2-) + 2,3-dihydroxy-trans-cinnamate ⇌ (2E)-3-(cis-5,6-dihydroxycyclohexa-1,3-dien-1-yl)prop-2-enoate + NAD(+)  (intracellular)
   Genes: hcaB [ambt_17885] or MetaCyc_GHV1_3586_MONOMER

5. 3-(cis-5,6-dihydroxycyclohexa-1,3-dien-1-yl)propanoate:NAD+ oxidoreductase, EC 1.3.1.87
   H(+) + NADH(2-) + 3-(2,3-dihydroxyphenyl)propanoate ⇌ 3-(cis-5,6-dihydroxycyclohexa-1,3-dienyl)propanoate + NAD(+)  (intracellular)
   Genes: hcaB [ambt_17885] or MetaCyc_GHV1_3586_MONOMER

6. 3-phenylpropanoate,NADH:oxygen oxidoreductase (2,3-hydroxylating), EC 1.14.12.19
   H(+) + NADH(2-) + 3-phenylpropionate + dioxygen ⇌ 3-(cis-5,6-dihydroxycyclohexa-1,3-dienyl)propanoate + NAD(+)  (intracellular)
   Genes: AMBT_RS17580 [ambt_17920] or AMBT_RS17675 [ambt_18015]

7. (S)-3-hydroxyacyl-CoA:NAD+ oxidoreductase, EC 1.1.1.157, 1.1.1.35
   H(+) + NADH(2-) + 3-oxoadipyl-CoA(5-) ⇌ 3-hydroxyadipyl-CoA + NAD(+)  (intracellular)
   Genes: fadJ [ambt_12355] or fadB [ambt_15565] or MetaCyc_GHV1_1316_MONOMER

8. (3S)-3-hydroxyacyl-CoA hydro-lyase, EC 4.2.1.17
   H2O + 2,3-didehydroadipoyl-CoA ⇌ 3-hydroxyadipyl-CoA  (intracellular)
   Genes: AMBT_RS03315 [ambt_03365] or AMBT_RS04845 [ambt_04880] or fadJ [ambt_12355] or fadB [ambt_15565]

9. L-phenylalanine:NAD+ oxidoreductase (deaminating), EC 1.4.1.20, 1.4.1.9
   H2O + NAD(+) + L-phenylalanine ⇌ H(+) + NADH(2-) + NH4(+) + keto-phenylpyruvate  (intracellular)
   Genes: AMBT_RS00890 [ambt_00855] or hisC [ambt_04665] or AMBT_RS05975 [ambt_06085] or AMBT_RS08860 [ambt_09075]

10. acetaldehyde:NAD+ oxidoreductase (CoA-acetylating), EC 1.2.1.10
   H(+) + NADH(2-) + acetyl-CoA(4-) ⇌ CoA + acetaldehyde + NAD(+)  (intracellular)
   Genes: MetaCyc_GHV1_231_MONOMER or MetaCyc_GHV1_3592_MONOMER or MetaCyc_GHV1_3970_MONOMER

11. 4-hydroxy-2-oxopentanoate pyruvate-lyase (acetaldehyde-forming), EC 4.1.3.39
   pyruvate + acetaldehyde ⇌ 4-hydroxy-2-oxopentanoate  (intracellular)

12. R02601, EC 4.2.1.-, 4.2.1.80
   H2O + 2-Hydroxy-2,4-pentadienoate ⇌ 4-hydroxy-2-oxopentanoate  (intracellular)
   Genes: MetaCyc_GHV1_2619_MONOMER

13. (2E)-3-(3-hydroxyphenyl)prop-2-enoate,NADH:oxygen oxidoreductase (2-hydroxylating), EC 1.14.13.127
   H(+) + NADH(2-) + 3-coumarate + dioxygen ⇌ 2,3-dihydroxy-trans-cinnamate + H2O + NAD(+)  (intracellular)

14. R06788, EC 1.13.11.16
   H(+) + 2-hydroxy-6-ketononatrienedioate ⇌ 2,3-dihydroxy-trans-cinnamate + dioxygen  (intracellular)
   Genes: MetaCyc_GHV1_3589_MONOMER

15. L-Phenylalanine,tetrahydrobiopterin:oxygen oxidoreductase (4-hydroxylating), EC 1.14.16.1
   5,6,7,8-tetrahydrobiopterin + dioxygen + L-phenylalanine ⇌ H2O + D-erythro-7,8-dihydrobiopterin + L-tyrosine zwitterion  (intracellular)
   Genes: phhA [ambt_13010]

16. L-Phenylalanine:oxygen 2-oxidoreductase (decarboxylating), EC 1.11.1.21, 1.11.1.7
   dioxygen + L-phenylalanine ⇌ CO(2) + 2-phenylacetamide  (intracellular)
   Genes: katG [ambt_00425] or katG [ambt_00900]

17. 2-phenylacetamide amidohydrolase, EC 3.5.1.4
   H(+) + H2O + 2-phenylacetamide ⇌ H(+) + NH4(+) + phenylacetate  (intracellular)
   Genes: AMBT_RS20655 [ambt_21085]

18. L-Phenylalanine:oxygen oxidoreductase (deaminating), EC 1.4.3.2
   H2O + dioxygen + L-phenylalanine ⇌ NH4(+) + keto-phenylpyruvate + hydrogen peroxide  (intracellular)
   Genes: AMBT_RS00890 [ambt_00855] or hisC [ambt_04665] or AMBT_RS05975 [ambt_06085] or AMBT_RS08860 [ambt_09075]

19. D-Phenylalanine:2-oxoglutarate aminotransferase, EC 2.6.1.21
   2-oxoglutarate + D-phenylalanine zwitterion ⇌ keto-phenylpyruvate + D-glutamate  (intracellular)
   Genes: AMBT_RS08985 [ambt_09200]

20. L-phenylalanine:pyruvate aminotransferase, EC 2.6.1.58
   pyruvate + L-phenylalanine ⇌ keto-phenylpyruvate + L-alanine zwitterion  (intracellular)
   Genes: AMBT_RS00890 [ambt_00855] or hisC [ambt_04665] or AMBT_RS05975 [ambt_06085] or AMBT_RS08860 [ambt_09075]

21. Phenylacetate:CoA ligase, EC 6.2.1.-, 6.2.1.30
   diphosphate(3-) + AMP + phenylacetyl-CoA(4-) ⇌ CoA + ATP + phenylacetate  (intracellular)

22. phenylacetyl-CoA:oxygen oxidoreductase (1,2-epoxidizing), EC 1.14.13.149
   H2O + 2-(1,2-epoxy-1,2-dihydrophenyl)acetyl-CoA + NADP(+) ⇌ H(+) + dioxygen + phenylacetyl-CoA(4-) + NADPH  (intracellular)

23. Phenylethylalcohol:NAD+ oxidoreductase, EC 1.1.1.1, 1.1.1.90
   H(+) + NADH(2-) + phenylacetaldehyde ⇌ 2-phenylethanol + NAD(+)  (intracellular)
   Genes: MetaCyc_GHV1_397_MONOMER or MetaCyc_GHV1_987_MONOMER or MetaCyc_GHV1_1376_MONOMER or MetaCyc_GHV1_4025_MONOMER

24. Succinyl-CoA:acetyl-CoA C-acyltransferase, EC 2.3.1.-, 2.3.1.16, 2.3.1.174
   CoA + 3-oxoadipyl-CoA(5-) ⇌ acetyl-CoA(4-) + succinyl-CoA(5-)  (intracellular)
   Genes: fadI [ambt_12360] or fadA [ambt_15570]

25. 2-oxepin-2(3H)-ylideneacetyl-CoA hydrolyase, EC 3.7.1.16
   H2O + oxepin-CoA ⇌ 3-oxo-5,6-dehydrosuberyl-CoA semialdehyde  (intracellular)

26. 3-oxo-5,6-dehydrosuberyl-CoA semialdehyde:NADP+ oxidoreductase, EC 1.17.1.7
   H2O + 3-oxo-5,6-dehydrosuberyl-CoA semialdehyde + NADP(+) ⇌ 2 H(+) + 3-oxo-5,6-dehydrosuberyl-CoA + NADPH  (intracellular)

27. 2-(1,2-epoxy-1,2-dihydrophenyl)acetyl-CoA isomerase, EC 5.3.3.18
   oxepin-CoA ⇌ 2-(1,2-epoxy-1,2-dihydrophenyl)acetyl-CoA  (intracellular)
   Genes: MetaCyc_GHV1_1808_MONOMER

28. R06789, EC 3.7.1.-, 3.7.1.14
   H2O + 2-hydroxy-6-ketononatrienedioate ⇌ H(+) + fumarate(2-) + 2-Hydroxy-2,4-pentadienoate  (intracellular)